Pathway: Nicotinate and nicotinamide metabolism - Schizosaccharomyces osmophilus (fission yeast)
KEGG pathway som00760
Organism: Schizosaccharomyces osmophilus (fission yeast) (Eukaryotes > Fungi > Ascomycetes > Schizosaccharomycetes)
Derived from the reference map by orthology, which does not show that the pathway is active here.
Only part of this genome's gene assignments is listed here.
Class: Metabolism > Metabolism of cofactors and vitamins

[Reactions]
- Nicotinate D-ribonucleotide <=> Deamino-NAD+. ATP + Nicotinate D-ribonucleotide <=> Diphosphate + Deamino-NAD+ (R03005, EC 2.7.7.1, 2.7.7.18). Catalysed by nicotinamide mononucleotide adenylyltransferase: SOMG_03399.
- Deamino-NAD+ => NAD+. ATP + Deamino-NAD+ + L-Glutamine + H2O <=> AMP + Diphosphate + NAD+ + L-Glutamate (R00257, EC 6.3.5.1). Catalysed by NAD+ synthase (glutamine-hydrolysing): qns1 (SOMG_04196).
- Succinate semialdehyde => Succinate. Succinate semialdehyde + NAD+ + H2O <=> Succinate + NADH + H+ (R00713, EC 1.2.1.16). Catalysed by succinate-semialdehyde dehydrogenase / glutarate-semialdehyde dehydrogenase: SOMG_00346.
- Succinate semialdehyde => Succinate. Succinate semialdehyde + NADP+ + H2O <=> Succinate + NADPH + H+ (R00714, EC 1.2.1.16, 1.2.1.79). Catalysed by succinate-semialdehyde dehydrogenase / glutarate-semialdehyde dehydrogenase: SOMG_00346.
- Nicotinate D-ribonucleotide <=> Nicotinate. Nicotinate D-ribonucleotide + Diphosphate + ADP + Orthophosphate <=> Nicotinate + 5-Phospho-alpha-D-ribose 1-diphosphate + ATP + H2O + H+ (R01724, EC 6.3.4.21). Catalysed by nicotinate phosphoribosyltransferase: npt1 (SOMG_00340).
- Nicotinate D-ribonucleotide => Nicotinate D-ribonucleoside. Nicotinate D-ribonucleotide + H2O <=> Nicotinate D-ribonucleoside + Orthophosphate (R03346, EC 3.1.3.-). Catalysed by IMP and pyridine-specific 5'-nucleotidase: isn1 (SOMG_01066).
- Nicotinate D-ribonucleoside => Nicotinate D-ribonucleotide. Nicotinate D-ribonucleotide + ADP <=> Nicotinate D-ribonucleoside + ATP (R03347, EC 2.7.1.173). Catalysed by nicotinamide/nicotinate riboside kinase: nrk1 (SOMG_00925).
- Deamino-NAD+ => Nicotinate D-ribonucleotide. Deamino-NAD+ + H2O <=> AMP + Nicotinate D-ribonucleotide (R03004, EC 3.6.1.22). Catalysed by NAD+ diphosphatase: SOMG_01062.
- NAD+ => Nicotinamide D-ribonucleotide. NAD+ + H2O <=> AMP + Nicotinamide D-ribonucleotide (R00103, EC 3.6.1.22). Catalysed by NAD+ diphosphatase: SOMG_01062.
- Nicotinamide D-ribonucleotide <=> NAD+. ATP + Nicotinamide D-ribonucleotide <=> Diphosphate + NAD+ (R00137, EC 2.7.7.1, 2.7.7.18). Catalysed by nicotinamide mononucleotide adenylyltransferase: SOMG_03399.
- NAD+ => Nicotinamide. NAD+ + Histone N6-acetyl-L-lysine + H2O <=> Nicotinamide + Histone-L-lysine + O-Acetyl-ADP-ribose + H+ (R10633, EC 2.3.1.286). Catalysed by NAD-dependent protein deacetylase SIR2: sir2 (SOMG_00663), hst2 (SOMG_00732), hst4 (SOMG_02733).
- NAD+ => Nicotinamide. NAD+ + Protein N6-acetyl-L-lysine + H2O <=> Nicotinamide + Protein lysine + O-Acetyl-ADP-ribose + H+ (R10634, EC 2.3.1.286). Catalysed by NAD-dependent protein deacetylase SIR2: sir2, hst2, hst4.
- Nicotinamide D-ribonucleotide => Nicotinamide-beta-riboside. Nicotinamide D-ribonucleotide + H2O <=> Nicotinamide-beta-riboside + Orthophosphate (R02323, EC 3.1.3.-). Catalysed by IMP and pyridine-specific 5'-nucleotidase: isn1.
- Nicotinamide-beta-riboside => Nicotinamide D-ribonucleotide. ATP + Nicotinamide-beta-riboside <=> ADP + Nicotinamide D-ribonucleotide (R02324, EC 2.7.1.22). Catalysed by nicotinamide/nicotinate riboside kinase: nrk1.
